L-methionine biosynthesis via de novo pathway in Segatella copri

Class: Amino-acid biosynthesis. Proteins placed by automatic annotation (unreviewed entries).

Sub-pathway: L-homoserine from L-aspartate
Step 1 of 3: aspartate kinase (EC 2.7.2.4). Genes: F7D20_08175 (A0A6A7WC45)
  L-aspartate + ATP = 4-phospho-L-aspartate + ADP [RHEA:23776]
Step 1 of 3: aspartate kinase (EC 2.7.2.4); homoserine dehydrogenase (EC 1.1.1.3). Genes: thrA (F7D20_08285, A0A6A7WBU1)
  L-aspartate + ATP = 4-phospho-L-aspartate + ADP [RHEA:23776]
  L-homoserine + NAD(+) = L-aspartate 4-semialdehyde + NADH + H(+) [RHEA:15757]
  L-homoserine + NADP(+) = L-aspartate 4-semialdehyde + NADPH + H(+) [RHEA:15761]
Step 2 of 3: aspartate-semialdehyde dehydrogenase (EC 1.2.1.11). Genes: asd (F7D20_07675, A0A6A7WBI0)
  L-aspartate 4-semialdehyde + phosphate + NADP(+) = 4-phospho-L-aspartate + NADPH + H(+) [RHEA:24284]

Sub-pathway: L-methionine from L-homocysteine (MetH route)
Step 1 of 1: methionine synthase (EC 2.1.1.13). Genes: metH (F7D20_02840, A0A6A7W8V6)
  (6S)-5-methyl-5,6,7,8-tetrahydrofolate + L-homocysteine = (6S)-5,6,7,8-tetrahydrofolate + L-methionine [RHEA:11172]

Sub-pathway: O-acetyl-L-homoserine from L-homoserine
Step 1 of 1: homoserine O-acetyltransferase (EC 2.3.1.31). Genes: metA (F7D20_04160, A0A6A7W9K2)
  L-homoserine + acetyl-CoA = O-acetyl-L-homoserine + CoA [RHEA:13701]
